Riboflavin metabolism - Paracoccus aminovorans
KEGG pathway pamn00740
Organism: Paracoccus aminovorans (Prokaryotes > Bacteria > Alphaproteobacteria > Paracoccus)
Projected from a reference pathway through KEGG orthologs, so not all of it need apply to this organism.
Class: Metabolism > Metabolism of cofactors and vitamins

[Riboflavin biosynthesis, plants and bacteria, GTP => riboflavin/FMN/FAD (module M00125, partly present)]
1. GTP => 2,5-Diamino-6-(5-phospho-D-ribosylamino)pyrimidin-4(3H)-one. GTP + 4 H2O <=> Formate + 2,5-Diamino-6-(5-phospho-D-ribosylamino)pyrimidin-4(3H)-one + 2 Orthophosphate (R00425, EC 3.5.4.25). Catalysed by GTP cyclohydrolase II: ribA (JCM7685_2838); 3,4-dihydroxy 2-butanone 4-phosphate synthase / GTP cyclohydrolase II: ribB (JCM7685_1521).
2. 2,5-Diamino-6-(5-phospho-D-ribosylamino)pyrimidin-4(3H)-one => 5-Amino-6-(5'-phosphoribosylamino)uracil. 2,5-Diamino-6-(5-phospho-D-ribosylamino)pyrimidin-4(3H)-one + H2O <=> 5-Amino-6-(5'-phosphoribosylamino)uracil + Ammonia (R03459, EC 3.5.4.26). Catalysed by diaminohydroxyphosphoribosylaminopyrimidine deaminase / 5-amino-6-(5-phosphoribosylamino)uracil reductase: ribD (JCM7685_1516).
3. 5-Amino-6-(5'-phosphoribosylamino)uracil => 5-Amino-6-(5'-phospho-D-ribitylamino)uracil. 5-Amino-6-(5'-phospho-D-ribitylamino)uracil + NADP+ <=> 5-Amino-6-(5'-phosphoribosylamino)uracil + NADPH + H+ (R03458, EC 1.1.1.193). Catalysed by diaminohydroxyphosphoribosylaminopyrimidine deaminase / 5-amino-6-(5-phosphoribosylamino)uracil reductase: ribD.
4. 5-Amino-6-(5'-phospho-D-ribitylamino)uracil => 5-Amino-6-(1-D-ribitylamino)uracil. Reaction R07280. No gene is listed for this step.
5. New starting compound: D-Ribulose 5-phosphate => L-3,4-Dihydroxybutan-2-one 4-phosphate. D-Ribulose 5-phosphate <=> L-3,4-Dihydroxybutan-2-one 4-phosphate + Formate (R07281, EC 4.1.99.12). Catalysed by 3,4-dihydroxy 2-butanone 4-phosphate synthase / GTP cyclohydrolase II: ribB.
6. 5-Amino-6-(1-D-ribitylamino)uracil + L-3,4-Dihydroxybutan-2-one 4-phosphate => 6,7-Dimethyl-8-(D-ribityl)lumazine. 5-Amino-6-(1-D-ribitylamino)uracil + L-3,4-Dihydroxybutan-2-one 4-phosphate <=> 6,7-Dimethyl-8-(D-ribityl)lumazine + 2 H2O + Orthophosphate (R04457, EC 2.5.1.78). Catalysed by 6,7-dimethyl-8-ribityllumazine synthase: JCM7685_1197, ribH (JCM7685_1522).
7. 6,7-Dimethyl-8-(D-ribityl)lumazine => Riboflavin. 2 6,7-Dimethyl-8-(D-ribityl)lumazine <=> Riboflavin + 5-Amino-6-(1-D-ribitylamino)uracil (R00066, EC 2.5.1.9). Catalysed by riboflavin synthase: JCM7685_1520.
8. Riboflavin => FMN. ATP + Riboflavin <=> ADP + FMN (R00549, EC 2.7.1.26). Catalysed by riboflavin kinase / FMN adenylyltransferase: JCM7685_1557.
9. FMN => FAD. ATP + FMN <=> Diphosphate + FAD (R00161, EC 2.7.7.2). Catalysed by riboflavin kinase / FMN adenylyltransferase: JCM7685_1557.

[Further reactions]
  FMN => Reduced FMN. Reduced FMN + NAD+ <=> FMN + NADH + H+ (R05705, EC 1.5.1.42). Catalysed by sulfoquinovose monooxygenase component: JCM7685_2931.
  Reduced FMN => Dimethylbenzimidazole. Reduced FMN + Oxygen <=> Dimethylbenzimidazole + D-Erythrose 4-phosphate + H2O (R09083, EC 1.13.11.79). Catalysed by 5,6-dimethylbenzimidazole synthase: bluB (JCM7685_0443).
  Dimethylallyl phosphate + Reduced FMN => Prenylated FMNH2. Dimethylallyl phosphate + Reduced FMN <=> Prenylated FMNH2 + Orthophosphate (R11225, EC 2.5.1.129). Catalysed by flavin prenyltransferase: pAMV3p0137, pAMV3p0230.
  FMN => Reduced FMN. Reduced FMN + NADP+ <=> FMN + NADPH + H+ (R05706, EC 1.5.1.38). Catalysed by FMN reductase: ssuE (pAMV3p0486).
